Organism: Gimesia panareensis. Proteins placed by automatic annotation (unreviewed entries).

Other members. Genes: Enr10x_07970 (A0A518A193)

Pathway: (R,R)-butane-2,3-diol biosynthesis (polyol metabolism) in Gimesia panareensis.
